N-Glycan biosynthesis - Anopheles darlingi (American malaria mosquito)
KEGG pathway adar00510
Organism: Anopheles darlingi (American malaria mosquito) (Eukaryotes > Animals > Insects > Diptera)
Genes are placed on KEGG's reference pathway by orthology. The organism may not use every step.
Only part of this genome's gene assignments is listed here.
Class: Metabolism > Glycan biosynthesis and metabolism

## N-glycan precursor biosynthesis (module M00055, complete in this genome)
Step 1: Dolichyl phosphate => N-Acetyl-D-glucosaminyldiphosphodolichol. Reaction R05969.
Step 2: N-Acetyl-D-glucosaminyldiphosphodolichol => N,N'-Chitobiosyldiphosphodolichol. UDP-N-acetyl-D-glucosamine + N-Acetyl-D-glucosaminyldiphosphodolichol <=> UDP + N,N'-Chitobiosyldiphosphodolichol (R05970, EC 2.4.1.141). Catalysed by beta-1,4-N-acetylglucosaminyltransferase: Alg13 (125951594); beta-1,4-N-acetylglucosaminyltransferase: Alg14 (125947878).
Step 3: N,N'-Chitobiosyldiphosphodolichol => (GlcNAc)2 (Man)1 (PP-Dol)1. GDP-D-mannose + N,N'-Chitobiosyldiphosphodolichol <=> GDP + G00003 (R05972, EC 2.4.1.142). Catalysed by beta-1,4-mannosyltransferase: Alg1 (125952585).
Step 4: (GlcNAc)2 (Man)1 (PP-Dol)1 => (GlcNAc)2 (Man)2 (PP-Dol)1. GDP-D-mannose + G00003 <=> GDP + G00004 (R05973, EC 2.4.1.132). Catalysed by alpha-1,3/alpha-1,6-mannosyltransferase: Alg2 (125949803).
Step 5: (GlcNAc)2 (Man)2 (PP-Dol)1 => (GlcNAc)2 (Man)3 (PP-Dol)1. GDP-D-mannose + G00004 <=> GDP + G00005 (R06238, EC 2.4.1.257). Catalysed by alpha-1,3/alpha-1,6-mannosyltransferase: Alg2.
Step 6: (GlcNAc)2 (Man)3 (PP-Dol)1 => (GlcNAc)2 (Man)4 (PP-Dol)1. G00005 + GDP-D-mannose <=> G10526 + GDP (R06127, EC 2.4.1.131). Catalysed by alpha-1,2-mannosyltransferase: Alg11 (125954280).
Step 7: (GlcNAc)2 (Man)4 (PP-Dol)1 => (GlcNAc)2 (Man)5 (PP-Dol)1. G10526 + GDP-D-mannose <=> G00006 + GDP (R06128, EC 2.4.1.131). Catalysed by alpha-1,2-mannosyltransferase: Alg11.
Step 8: (GlcNAc)2 (Man)5 (PP-Dol)1 => (GlcNAc)2 (Man)6 (PP-Dol)1. Dolichyl phosphate D-mannose + G00006 <=> Dolichyl phosphate + G10595 (R06258, EC 2.4.1.258). Catalysed by alpha-1,3-mannosyltransferase: Alg3 (125954448).
Step 9: (GlcNAc)2 (Man)6 (PP-Dol)1 => (GlcNAc)2 (Man)7 (PP-Dol)1. Dolichyl phosphate D-mannose + G10595 <=> Dolichyl phosphate + G10596 (R06259, EC 2.4.1.259). Catalysed by alpha-1,2-mannosyltransferase: Alg9 (125952057).
Step 10: (GlcNAc)2 (Man)7 (PP-Dol)1 => (GlcNAc)2 (Man)8 (PP-Dol)1. Dolichyl phosphate D-mannose + G10596 <=> Dolichyl phosphate + G10597 (R06260, EC 2.4.1.260). Catalysed by alpha-1,6-mannosyltransferase: Alg12 (125954475).
Step 11: (GlcNAc)2 (Man)8 (PP-Dol)1 => (GlcNAc)2 (Man)9 (PP-Dol)1. Dolichyl phosphate D-mannose + G10597 <=> Dolichyl phosphate + G00007 (R06261, EC 2.4.1.261). Catalysed by alpha-1,2-mannosyltransferase: Alg9.
Step 12: From the substrate of step 1: Dolichyl phosphate => Dolichyl beta-D-glucosyl phosphate. Reaction R01005.
Step 13: Dolichyl beta-D-glucosyl phosphate + (GlcNAc)2 (Man)9 (PP-Dol)1 => (Glc)1 (GlcNAc)2 (Man)9 (PP-Dol)1. Dolichyl D-glucosyl phosphate + G00007 <=> Dolichyl phosphate + G10598 (R06262, EC 2.4.1.267). Catalysed by alpha-1,3-glucosyltransferase: gny (125960065).
Step 14: (Glc)1 (GlcNAc)2 (Man)9 (PP-Dol)1 => (Glc)2 (GlcNAc)2 (Man)9 (PP-Dol)1. Dolichyl D-glucosyl phosphate + G10598 <=> Dolichyl phosphate + G10599 (R06263, EC 2.4.1.265). Catalysed by alpha-1,3-glucosyltransferase: xit (125949146).
Step 15: (Glc)2 (GlcNAc)2 (Man)9 (PP-Dol)1 => (Glc)3 (GlcNAc)2 (Man)9 (PP-Dol)1. Dolichyl D-glucosyl phosphate + G10599 <=> Dolichyl phosphate + G00008 (R06264, EC 2.4.1.256). Catalysed by alpha-1,2-glucosyltransferase: Alg10 (125948328).

## N-glycan precursor trimming (module M00073, partly present)
Step 1: (Glc)3 (GlcNAc)2 (Man)9 (Asn)1 => (Glc)2 (GlcNAc)2 (Man)9 (Asn)1. Reaction R05979.
Step 2: (Glc)2 (GlcNAc)2 (Man)9 (Asn)1 => (Glc)1 (GlcNAc)2 (Man)9 (Asn)1. H2O + G00171 <=> D-Glucose + G00010 (R05980, EC 3.2.1.207). Catalysed by mannosyl-oligosaccharide alpha-1,3-glucosidase: GCS2alpha (125956687).
Step 3: (Glc)1 (GlcNAc)2 (Man)9 (Asn)1 => (GlcNAc)2 (Man)9 (Asn)1. H2O + G00010 <=> D-Glucose + G00011 (R05981, EC 3.2.1.207). Catalysed by mannosyl-oligosaccharide alpha-1,3-glucosidase: GCS2alpha.
Step 4: (GlcNAc)2 (Man)9 (Asn)1 => (GlcNAc)2 (Man)8 (Asn)1. H2O + G00011 <=> D-Mannose + G10694 (R06722, EC 3.2.1.209). Catalysed by endoplasmic reticulum Man9GlcNAc2 1,2-alpha-mannosidase: alpha-Man-Ib (125948289).
Step 5: (GlcNAc)2 (Man)8 (Asn)1 => (GlcNAc)2 (Man)5 (Asn)1. G10694 + 3 H2O <=> G00012 + 3 D-Mannose (R12479, EC 3.2.1.113). Catalysed by mannosyl-oligosaccharide alpha-1,2-mannosidase: alpha-Man-Ia (125948741).

## Further reactions
* (GlcNAc)3 (Man)5 (Asn)1 => (GlcNAc)3 (Man)3 (Asn)1. G00013 + 2 H2O <=> G00014 + 2 alpha-D-Mannose (R05984, EC 3.2.1.114). Catalysed by alpha-mannosidase II: alpha-Man-IIa (125952592).
* (GlcNAc)3 (Man)3 (Asn)1 => (GlcNAc)4 (Man)3 (Asn)1. UDP-N-acetyl-D-glucosamine + G00014 <=> UDP + G00015 (R05985, EC 2.4.1.143). Catalysed by alpha-1,6-mannosyl-glycoprotein beta-1,2-N-acetylglucosaminyltransferase: Mgat2 (125947939).
* (GlcNAc)4 (Man)3 (Asn)1 => (GlcNAc)5 (Man)3 (Asn)1. UDP-N-acetyl-D-glucosamine + G00015 <=> UDP + G00019 (R05986, EC 2.4.1.144). Catalysed by beta-1,4-mannosyl-glycoprotein beta-1,4-N-acetylglucosaminyltransferase: 125952078.
* (GlcNAc)4 (Man)3 (Asn)1 => Core fucose. GDP-L-fucose + G00015 <=> GDP + Core fucose (R05988, EC 2.4.1.68). Catalysed by glycoprotein 6-alpha-L-fucosyltransferase: FucT6 (125948166).
* (Glc)3 (GlcNAc)2 (Man)9 (PP-Dol)1 + Protein asparagine => Dolichyl diphosphate + (Glc)3 (GlcNAc)2 (Man)9 (Asn)1. Protein asparagine + G00008 <=> Dolichyl diphosphate + G00009 (R05976, EC 2.4.99.18). Catalysed by dolichyl-diphosphooligosaccharide---protein glycosyltransferase subunit 4: 125958175; dolichyl-diphosphooligosaccharide---protein glycosyltransferase subunit 1 (ribophorin I): 125952020; dolichyl-diphosphooligosaccharide---protein glycosyltransferase subunit 2 (ribophorin II): OstDelta (125954903); dolichyl-diphosphooligosaccharide---protein glycosyltransferase subunit DAD1/OST2: Dad1 (125950462); dolichyl-diphosphooligosaccharide---protein glycosyltransferase subunit DDOST/WBP1: Ost48 (125957985); dolichyl-diphosphooligosaccharide---protein glycosyltransferase subunit MAGT1/TUSC3: Ostgamma (125950801); oligosaccharyltransferase complex subunit OSTC: 125949875; transmembrane protein 258: kud (125957362); dolichyl-diphosphooligosaccharide--protein glycosyltransferase subunit KCP2: 125951685.
* Dolichol => Dolichyl phosphate. CTP + Dolichol <=> CDP + Dolichyl phosphate (R01018, EC 2.7.1.108). Catalysed by dolichol kinase: Dolk (125959277).
* GDP-mannose + Dolichyl phosphate => Dolichyl phosphate D-mannose. GDP-mannose + Dolichyl phosphate <=> GDP + Dolichyl phosphate D-mannose (R01009, EC 2.4.1.83). Catalysed by dolichol-phosphate mannosyltransferase subunit 3: Dpm3 (125949219).
* (GlcNAc)2 (Man)5 (Asn)1 => (GlcNAc)3 (Man)5 (Asn)1. UDP-N-acetyl-D-glucosamine + G00012 <=> UDP + G00013 (R05983, EC 2.4.1.101). Catalysed by alpha-1,3-mannosyl-glycoprotein beta-1,2-N-acetylglucosaminyltransferase: 125957693.
* Dolichyl diphosphate => Dolichyl phosphate. Dolichyl diphosphate + H2O <=> Dolichyl phosphate + Orthophosphate (R01004, EC 3.6.1.43). Catalysed by dolichyldiphosphatase: 125958590.
* Polyprenol => Dolichol. Dolichol + NADP+ <=> Polyprenol + NADPH + H+ (R12299, EC 1.3.1.94). Catalysed by 3-oxo-5-alpha-steroid 4-dehydrogenase 3 / polyprenol reductase: 125955312.
* ditrans,polycis-Polyprenal => Dolichal. Dolichal + NADP+ <=> ditrans,polycis-Polyprenal + NADPH + H+ (R13444, EC 1.3.1.94). Catalysed by 3-oxo-5-alpha-steroid 4-dehydrogenase 3 / polyprenol reductase: 125955312.

## Interactions and regulation (reference wiring, genes placed by orthology)
* Key: -> activation, -| inhibition, => induced expression, =| repressed expression, --- binding, -+- dissociation, ..> indirect effect, -/- lost interaction, ... state change.
* alpha-Man-Ib is linked to alpha-Man-Ia (relation type not given)
* alpha-Man-Ia is linked to 125957693 [MGAT1] (relation type not given)

## Modules complete in this genome
* N-glycan precursor biosynthesis (M00055)
* N-glycosylation by oligosaccharyltransferase (M00072)
